LPS core biosynthesis in Palleronia marisminoris

Class: Bacterial outer membrane biogenesis. Proteins placed by automatic annotation (unreviewed entries).

Member: lipid IVA 3-deoxy-D-manno-octulosonic acid transferase (EC 2.4.99.12). Genes: waaA_1 (PAM7066_01755, A0A1Y5SK25), waaA_2 (PAM7066_02983, A0A1Y5TEX2)
  lipid IVA (E. coli) + CMP-3-deoxy-beta-D-manno-octulosonate = alpha-Kdo-(2->6)-lipid IVA (E. coli) + CMP + H(+) [RHEA:28066]
